Lipoic acid metabolism - Ectopseudomonas oleovorans
KEGG pathway ppse00785
Organism: Ectopseudomonas oleovorans (Prokaryotes > Bacteria > other Gammaproteobacteria > Ectopseudomonas)
Derived from the reference map by orthology, which does not show that the pathway is active here.
Class: Metabolism > Metabolism of cofactors and vitamins

## Pyruvate oxidation, pyruvate => acetyl-CoA (module M00307, complete in this genome)
Step 1: Pyruvate + Thiamin diphosphate => 2-(alpha-Hydroxyethyl)thiamine diphosphate. Pyruvate + Thiamin diphosphate <=> 2-(alpha-Hydroxyethyl)thiamine diphosphate + CO2 (R00014, EC 1.2.4.1). Catalysed by pyruvate dehydrogenase E1 component: aceE (BN5_0465).
Step 2: 2-(alpha-Hydroxyethyl)thiamine diphosphate + Enzyme N6-(lipoyl)lysine <=> [Dihydrolipoyllysine-residue acetyltransferase] S-acetyldihydrolipoyllysine + Thiamin diphosphate (R03270, EC 1.2.4.1). Catalysed by pyruvate dehydrogenase E1 component: aceE.
Step 3: [Dihydrolipoyllysine-residue acetyltransferase] S-acetyldihydrolipoyllysine => Acetyl-CoA + Enzyme N6-(dihydrolipoyl)lysine. Acetyl-CoA + Enzyme N6-(dihydrolipoyl)lysine <=> CoA + [Dihydrolipoyllysine-residue acetyltransferase] S-acetyldihydrolipoyllysine (R02569, EC 2.3.1.12). Catalysed by pyruvate dehydrogenase E2 component (dihydrolipoyllysine-residue acetyltransferase): aceF (BN5_0464).
* Alternative to steps 1-3: Pyruvate => Acetyl-CoA. Pyruvate + CoA + NAD+ <=> Acetyl-CoA + CO2 + NADH + H+ (R00209, EC 1.2.1.104). Catalysed by pyruvate dehydrogenase E1 component: aceE; dihydrolipoyl dehydrogenase: lpdA (BN5_2175); pyruvate dehydrogenase E2 component (dihydrolipoyllysine-residue acetyltransferase): aceF.
Step 4: Enzyme N6-(dihydrolipoyl)lysine <=> Enzyme N6-(lipoyl)lysine. Enzyme N6-(dihydrolipoyl)lysine + NAD+ <=> Enzyme N6-(lipoyl)lysine + NADH + H+ (R07618, EC 1.8.1.4). Catalysed by dihydrolipoyl dehydrogenase: lpdA.

## Lipoic acid biosynthesis, plants and bacteria, octanoyl-ACP => dihydrolipoyl-E2/H (module M00881, complete in this genome)
Step 1: Octanoyl-[acp] => [Lipoyl-carrier protein E2]-N6-octanoyl-L-lysine. Octanoyl-[acp] + Lipoyl-carrier protein E2 <=> [Lipoyl-carrier protein E2]-N6-octanoyl-L-lysine + Acyl-carrier protein (R12427, EC 2.3.1.181). Catalysed by lipoyl(octanoyl) transferase: BN5_3565.
Step 2: [Lipoyl-carrier protein E2]-N6-octanoyl-L-lysine => Enzyme N6-(dihydrolipoyl)lysine. [Lipoyl-carrier protein E2]-N6-octanoyl-L-lysine + [Fe-S] cluster scaffold protein carrying a [4Fe-4S]2+ cluster + 2 S-Adenosyl-L-methionine + 2 Reduced [2Fe-2S] ferredoxin + 8 H+ <=> Enzyme N6-(dihydrolipoyl)lysine + [Fe-S] cluster scaffold protein + 2 Hydrogen sulfide + 4 Fe2+ + 2 L-Methionine + 2 5'-Deoxyadenosine + 2 Oxidized [2Fe-2S] ferredoxin (R12423, EC 2.8.1.8). Catalysed by lipoyl synthase: BN5_3564.
Step 3: From the substrate of step 1: Octanoyl-[acp] => [Glycine cleavage system H]-N6-octanoyl-L-lysine. Octanoyl-[acp] + Glycine cleavage system H <=> [Glycine cleavage system H]-N6-octanoyl-L-lysine + Acyl-carrier protein (R12428, EC 2.3.1.181). Catalysed by lipoyl(octanoyl) transferase: BN5_3565.
Step 4: [Glycine cleavage system H]-N6-octanoyl-L-lysine => Dihydrolipoylprotein. [Glycine cleavage system H]-N6-octanoyl-L-lysine + [Fe-S] cluster scaffold protein carrying a [4Fe-4S]2+ cluster + 2 S-Adenosyl-L-methionine + 2 Reduced [2Fe-2S] ferredoxin + 8 H+ <=> Dihydrolipoylprotein + [Fe-S] cluster scaffold protein + 2 Hydrogen sulfide + 4 Fe2+ + 2 L-Methionine + 2 5'-Deoxyadenosine + 2 Oxidized [2Fe-2S] ferredoxin (R12424, EC 2.8.1.8). Catalysed by lipoyl synthase: BN5_3564.

## Glycine cleavage system (module M00621, complete in this genome)
Step 1: Glycine + Lipoylprotein <=> [Protein]-S8-aminomethyldihydrolipoyllysine + CO2 (R03425, EC 1.4.4.2). Catalysed by glycine cleavage system P protein (glycine dehydrogenase): gcvPA (BN5_3017).
Step 2: [Protein]-S8-aminomethyldihydrolipoyllysine + Tetrahydrofolate <=> Dihydrolipoylprotein + 5,10-Methylenetetrahydrofolate + Ammonia (R04125, EC 2.1.2.10). Catalysed by glycine cleavage system T protein (aminomethyltransferase): gcvT1 (BN5_0250), gcvT3 (BN5_3019).
Step 3: Dihydrolipoylprotein <=> Lipoylprotein. Dihydrolipoylprotein + NAD+ <=> Lipoylprotein + NADH + H+ (R03815, EC 1.8.1.4). Catalysed by dihydrolipoyl dehydrogenase: lpdA.
Step 4: From the substrate of step 2: Glycine + Tetrahydrofolate => Ammonia + 5,10-Methylenetetrahydrofolate. Glycine + Tetrahydrofolate + NAD+ <=> 5,10-Methylenetetrahydrofolate + Ammonia + CO2 + NADH + H+ (R01221, EC 1.4.1.27). Catalysed by glycine cleavage system P protein (glycine dehydrogenase): gcvPA; dihydrolipoyl dehydrogenase: lpdA; glycine cleavage system T protein (aminomethyltransferase): gcvT1, gcvT3; glycine cleavage system H protein: gcvH1 (BN5_0251), gcvH3 (BN5_3016).

## Further reactions
* 2-Oxoglutarate + Thiamin diphosphate => 3-Carboxy-1-hydroxypropyl-ThPP. 2-Oxoglutarate + Thiamin diphosphate <=> 3-Carboxy-1-hydroxypropyl-ThPP + CO2 (R00621, EC 1.2.4.2). Catalysed by 2-oxoglutarate dehydrogenase E1 component: sucA (BN5_2177).
* 3-Carboxy-1-hydroxypropyl-ThPP + Enzyme N6-(lipoyl)lysine <=> [Dihydrolipoyllysine-residue succinyltransferase] S-succinyldihydrolipoyllysine + Thiamin diphosphate (R03316, EC 1.2.4.2). Catalysed by 2-oxoglutarate dehydrogenase E1 component: sucA.
* [Dihydrolipoyllysine-residue succinyltransferase] S-glutaryldihydrolipoyllysine => Enzyme N6-(dihydrolipoyl)lysine + Glutaryl-CoA. Glutaryl-CoA + Enzyme N6-(dihydrolipoyl)lysine <=> CoA + [Dihydrolipoyllysine-residue succinyltransferase] S-glutaryldihydrolipoyllysine (R02571, EC 2.3.1.61). Catalysed by 2-oxoglutarate dehydrogenase E2 component (dihydrolipoamide succinyltransferase): sucB (BN5_2176).
* [Dihydrolipoyllysine-residue succinyltransferase] S-succinyldihydrolipoyllysine => Succinyl-CoA + Enzyme N6-(dihydrolipoyl)lysine. Succinyl-CoA + Enzyme N6-(dihydrolipoyl)lysine <=> CoA + [Dihydrolipoyllysine-residue succinyltransferase] S-succinyldihydrolipoyllysine (R02570, EC 2.3.1.61). Catalysed by 2-oxoglutarate dehydrogenase E2 component (dihydrolipoamide succinyltransferase): sucB.

## Modules complete in this genome
* Glycine cleavage system (M00621)
* Pyruvate oxidation, pyruvate => acetyl-CoA (M00307)
* Lipoic acid biosynthesis, plants and bacteria, octanoyl-ACP => dihydrolipoyl-E2/H (M00881)
